Malonyl-CoA biosynthesis in Sphingomonas ginkgonis

Class: Lipid metabolism. Proteins placed by automatic annotation (unreviewed entries).

Sub-pathway: malonyl-CoA from acetyl-CoA
Step 1 of 1: biotin carboxylase (EC 6.3.4.14). Genes: accC (HMF7854_05165, A0A429V8M3)
  N(6)-biotinyl-L-lysyl-[protein] + hydrogencarbonate + ATP = N(6)-carboxybiotinyl-L-lysyl-[protein] + ADP + phosphate + H(+) [RHEA:13501]
Step 1 of 1: acetyl-CoA carboxytransferase (EC 2.1.3.15). Genes: accD (HMF7854_08605, A0A3R9WSR7), accA (HMF7854_14185, A0A3R9WU42)
  N(6)-carboxybiotinyl-L-lysyl-[protein] + acetyl-CoA = N(6)-biotinyl-L-lysyl-[protein] + malonyl-CoA [RHEA:54728]
